Organism: Fusarium fujikuroi IMI 58289. Proteins placed by automatic annotation (unreviewed entries).

Sub-pathway: D-ribose 5-phosphate from beta-D-ribopyranose
Step 2 of 2: ribokinase (EC 2.7.1.15). Genes: FFUJ_05005 (S0DTC1), FFUJ_12546 (S0ECQ1)
  D-ribose + ATP = D-ribose 5-phosphate + ADP + H(+) [RHEA:13697]

Pathway: D-ribose degradation (carbohydrate metabolism) in Fusarium fujikuroi IMI 58289.
